One subsystem of AGORA2 Klebsiella pneumoniae ERR2221121, a genome-scale metabolic model of Klebsiella pneumoniae ERR2221121, version 2.01: 22 reactions and 28 genes.
Reactions are grouped by the subsystem they have in other AGORA2 strains.

1. 3-hydroxycinnamate hydroxylase, EC 1.14.13.-
   3-hydroxycinnamic acid + H+ + NADH + O2 -> 2,3-dihydroxicinnamic acid + H2O + NAD+  (cytoplasm)
   Genes: ERR2221121.contigs.RAST.CDS.4696

2. 3-(3-hydroxy-phenyl)propionate hydroxylase, EC 1.14.13.-
   3-(3-hydroxy-phenyl)propionate + H+ + NADH + O2 -> 3-(2,3-Dihydroxyphenyl)propanoate + H2O + NAD+  (cytoplasm)
   Genes: ERR2221121.contigs.RAST.CDS.4696

3. 3-deoxy-D-arabino-heptulosonate 7-phosphate synthetase, EC 4.1.2.15
   D-Erythrose 4-phosphate + H2O + Phosphoenolpyruvate -> 2-Dehydro-3-deoxy-D-arabino-heptonate 7-phosphate + phosphate  (cytoplasm)
   Genes: (ERR2221121.contigs.RAST.CDS.3766 or ERR2221121.contigs.RAST.CDS.403 or ERR2221121.contigs.RAST.CDS.4741) and unknown genes

4. 3-dehydroquinate synthase, EC 4.2.3.4
   2-Dehydro-3-deoxy-D-arabino-heptonate 7-phosphate -> 3-Dehydroquinate + phosphate  (cytoplasm)
   Genes: ERR2221121.contigs.RAST.CDS.4160

5. 3-dehydroquinate dehydratase, irreversible, EC 4.2.1.10
   3-Dehydroquinate -> 3-Dehydroshikimate + H2O  (cytoplasm)
   Genes: ERR2221121.contigs.RAST.CDS.1920 or ERR2221121.contigs.RAST.CDS.1624 or ERR2221121.contigs.RAST.CDS.346

6. shikimate dehydrogenase, EC 1.1.1.25
   3-Dehydroshikimate + H+ + NADPH <-> NADP+ + Shikimate  (cytoplasm)
   Genes: ERR2221121.contigs.RAST.CDS.4702 or ERR2221121.contigs.RAST.CDS.274 or ERR2221121.contigs.RAST.CDS.2422 or ERR2221121.contigs.RAST.CDS.1922 or ERR2221121.contigs.RAST.CDS.2552

7. shikimate kinase, EC 2.7.1.71
   ATP + Shikimate -> ADP + H+ + Shikimate 5-phosphate  (cytoplasm)
   Genes: ERR2221121.contigs.RAST.CDS.4161 or ERR2221121.contigs.RAST.CDS.2480

8. 3-phosphoshikimate 1-carboxyvinyltransferase, EC 2.5.1.19
   Phosphoenolpyruvate + Shikimate 5-phosphate <-> 5-O-(1-Carboxyvinyl)-3-phosphoshikimate + phosphate  (cytoplasm)
   Genes: ERR2221121.contigs.RAST.CDS.850

9. chorismate synthase, EC 4.2.3.5
   5-O-(1-Carboxyvinyl)-3-phosphoshikimate -> chorismate + phosphate  (cytoplasm)
   Genes: ERR2221121.contigs.RAST.CDS.5343

10. chorismate mutase, EC 5.4.99.5
   chorismate -> Prephenate  (cytoplasm)

11. L-arogenate:2-oxoglutarate aminotransferase, EC 2.6.1.57
   L-Arogenate + Oxaloacetate <-> L-aspartate + Prephenate  (cytoplasm)
   Genes: ERR2221121.contigs.RAST.CDS.3935 or ERR2221121.contigs.RAST.CDS.1200

12. prephenate dehydratase, EC 4.2.1.51
   H+ + Prephenate -> CO2 + H2O + keto-phenylpyruvate  (cytoplasm)
   Genes: ERR2221121.contigs.RAST.CDS.3769

13. Phenylalanine Transaminase, EC 2.6.1.1, 2.6.1.42, 2.6.1.5, 2.6.1.57, 2.6.1.58, 2.6.1.9
   2-Oxoglutarate + L-phenylalanine <-> L-glutamate + keto-phenylpyruvate  (cytoplasm)
   Genes: ERR2221121.contigs.RAST.CDS.1200 or ERR2221121.contigs.RAST.CDS.3935 or (unknown gene and ERR2221121.contigs.RAST.CDS.5095)

14. Phenylpyruvate:Oxygen Oxidoreductase (Hydroxylating, Decarboxylating), EC 1.13.11.27
   O2 + keto-phenylpyruvate -> 2-Hydroxyphenylacetate + CO2  (cytoplasm)
   Genes: ERR2221121.contigs.RAST.CDS.4704

15. 2-hydroxy-6-ketonona-2,4-dienedioic acid hydrolase, EC 3.7.1.-
   H2O + 2-Hydroxy-6-oxonona-2,4-diene-1,9-dioate -> H+ + 2-Oxopent-4-enoate + Succinate  (cytoplasm)
   Genes: ERR2221121.contigs.RAST.CDS.4694

16. 2-oxopent-4-enoate hydratase, EC 4.2.1.80
   H2O + 2-Oxopent-4-enoate -> 4-Hydroxy-2-oxopentanoate  (cytoplasm)
   Genes: ERR2221121.contigs.RAST.CDS.4693

17. 4-hydroxy-2-oxopentanoate aldolase, EC 4.1.3.39
   4-Hydroxy-2-oxopentanoate -> Acetaldehyde + Pyruvate  (cytoplasm)
   Genes: ERR2221121.contigs.RAST.CDS.4691

18. 2-hydroxy-6-ketononotrienedioate hydrolase, EC 3.7.1.14
   H2O + 2-hydroxy-6-ketononatrienedioate -> Fumarate + H+ + 2-Oxopent-4-enoate  (cytoplasm)
   Genes: ERR2221121.contigs.RAST.CDS.4694

19. Melilotate 3-monooxygenase, EC 1.14.13.4
   H+ + Melilotate + NADH + O2 -> 3-(2,3-Dihydroxyphenyl)propanoate + H2O + NAD+  (cytoplasm)
   Genes: ERR2221121.contigs.RAST.CDS.4696

20. Quinate:pyrroloquinoline-quinone 5-oxidoreductase, EC 1.1.99.25
   Pyrroloquinoline-quinone + Quinate -> 3-Dehydroquinate + Reduced pyrroloquinoline-quinone  (cytoplasm)
   Genes: ERR2221121.contigs.RAST.CDS.3159

21. Phenylacetaldehyde:NAD+ Oxidoreductase Phenylalanine Metabolism Styrene Degradation, EC 1.2.1.5
   H2O + NAD+ + phenylacetaldehyde -> 2 H+ + NADH + phenylacetate  (cytoplasm)
   Genes: ERR2221121.contigs.RAST.CDS.3912

22. Phenylacetate Coenzyme A Ligase, EC 6.2.1.30
   ATP + CoA + phenylacetate -> AMP + phenylacetyl-CoA(4-) + Diphosphate  (cytoplasm)
   Genes: ERR2221121.contigs.RAST.CDS.3886

Subsystem: Phenylalanine metabolism